Protoheme biosynthesis in Rothia terrae

Class: Porphyrin-containing compound metabolism. Proteins placed by automatic annotation (unreviewed entries).

Member: coproporphyrinogen III oxidase (coproporphyrin-forming) (EC 1.3.3.15). Genes: hemG (IDM49_04100, A0A7H2BFK9)
  coproporphyrinogen III + 3 O2 = coproporphyrin III + 3 H2O2 [RHEA:43436]
Member: coproporphyrin ferrochelatase (EC 4.99.1.9). Genes: cpfC (IDM49_04110, A0A7H2BFL0)
  Fe-coproporphyrin III + 2 H(+) = coproporphyrin III + Fe(2+) [RHEA:49572]
